Glutathione metabolism - Mycobacterium marinum M
KEGG pathway mmi00480
Organism: Mycobacterium marinum M (Prokaryotes > Bacteria > Actinomycetota > Mycobacterium)
The steps and any description are KEGG's general ones. This genome's genes are matched to them by orthology.
Class: Metabolism > Metabolism of other amino acids

Reactions:
- L-Glutamate => gamma-L-Glutamyl-L-cysteine. ATP + L-Glutamate + L-Cysteine <=> ADP + Orthophosphate + gamma-L-Glutamyl-L-cysteine (R00894, EC 6.3.2.2). Catalysed by glutamate---cysteine ligase: gshA (MMAR_5215); glutamate---cysteine ligase / carboxylate-amine ligase: MMAR_0748.
- 5-Oxoproline => L-Glutamate. ATP + 5-Oxoproline + 2 H2O <=> ADP + Orthophosphate + L-Glutamate (R00251, EC 3.5.2.9). Catalysed by 5-oxoprolinase (ATP-hydrolysing) subunit A: lamB (MMAR_5076).
- NADPH + Glutathione disulfide => NADP+ + Glutathione. 2 Glutathione + NADP+ <=> Glutathione disulfide + NADPH + H+ (R00115, EC 1.8.1.7). Catalysed by glutathione reductase (NADPH): MMAR_p09.
- Glutathione => Cys-Gly + L-Glutamate. Glutathione + H2O <=> Cys-Gly + L-Glutamate (R00494, EC 3.4.19.13). Catalysed by gamma-glutamyltranspeptidase / glutathione hydrolase: ggtB (MMAR_3713), ggtA (MMAR_4920).
- Cys-Gly => Glycine + L-Cysteine. Cys-Gly + H2O <=> L-Cysteine + Glycine (R00899, EC 3.4.11.1, 3.4.11.2). Catalysed by leucyl aminopeptidase: pepB (MMAR_3258); aminopeptidase N: pepN (MMAR_3817).
- Glutathione + L-Amino acid => (5-L-Glutamyl)-L-amino acid + Cys-Gly. Glutathione + L-Amino acid <=> Cys-Gly + (5-L-Glutamyl)-L-amino acid (R01262, EC 2.3.2.2). Catalysed by gamma-glutamyltranspeptidase / glutathione hydrolase: ggtB, ggtA.
- R-S-Glutathione => R-S-Cysteinylglycine + L-Glutamate. R-S-Glutathione + H2O <=> R-S-Cysteinylglycine + L-Glutamate (R03916, EC 2.3.2.2). Catalysed by gamma-glutamyltranspeptidase / glutathione hydrolase: ggtB, ggtA.
- R-S-Cysteinylglycine => S-Substituted L-cysteine + Glycine. R-S-Cysteinylglycine + H2O <=> S-Substituted L-cysteine + Glycine (R04951, EC 3.4.11.1, 3.4.11.2). Catalysed by leucyl aminopeptidase: pepB; aminopeptidase N: pepN.
- NADP+ => NADPH. Isocitrate + NADP+ <=> 2-Oxoglutarate + CO2 + NADPH + H+ (R00267, EC 1.1.1.42). Catalysed by isocitrate dehydrogenase: icd2 (MMAR_0158), icd1 (MMAR_1186).
- NADP+ => NADPH. 6-Phospho-D-gluconate + NADP+ <=> D-Ribulose 5-phosphate + CO2 + NADPH + H+ (R01528, EC 1.1.1.44). Catalysed by 6-phosphogluconate dehydrogenase: gnd1 (MMAR_2718), gnd2 (MMAR_4338).
- NADP+ => NADPH. beta-D-Glucose 6-phosphate + NADP+ <=> D-Glucono-1,5-lactone 6-phosphate + NADPH + H+ (R02736, EC 1.1.1.363, 1.1.1.49). Catalysed by glucose-6-phosphate 1-dehydrogenase: zwf2 (MMAR_2252), zwf1 (MMAR_4339).
- Putrescine => Spermidine. S-Adenosylmethioninamine + Putrescine <=> 5'-Methylthioadenosine + Spermidine (R01920, EC 2.5.1.16). Catalysed by spermidine synthase: speE (MMAR_2104).
- Cadaverine => Aminopropylcadaverine. S-Adenosylmethioninamine + Cadaverine <=> 5'-Methylthioadenosine + Aminopropylcadaverine (R08359, EC 2.5.1.16). Catalysed by spermidine synthase: speE.

Compounds on the reference map, across all species:
NADPH; NADP+; Acetyl-CoA; L-Glutamate; Glycine; Glutathione; Ascorbate; L-Ornithine; L-Cysteine; Glutathione disulfide; Putrescine; L-Amino acid; Spermidine; gamma-L-Glutamyl-L-cysteine; Spermine; RX; Cys-Gly; Cadaverine; 5-Oxoproline; Trypanothione; R-S-Glutathione; Trypanothione disulfide; Bis-gamma-glutamylcystine; (5-L-Glutamyl)-L-amino acid; Dehydroascorbate; S-Substituted L-cysteine; S-Substituted N-acetyl-L-cysteine; R-S-Cysteinylglycine; Glutathionylspermidine; Glutathionylspermine; Bis(glutathionyl)spermine; Bis(glutathionyl)spermine disulfide; Aminopropylcadaverine; Glutathionylaminopropylcadaverine; Homotrypanothione; Homotrypanothione disulfide; Tryparedoxin; Tryparedoxin disulfide

Related pathways:
- Arginine biosynthesis; Alanine, aspartate and glutamate metabolism; Cysteine and methionine metabolism; Taurine and hypotaurine metabolism; Cyanoamino acid metabolism
